Biotin biosynthesis in Zoogloeaceae bacteirum Par-f-2

Genome GCA_003054515.1 (Betaproteobacteria); 6 of 8 orthologous groups present.

- UbiE, Ubiquinone/menaquinone biosynthesis C-methylase UbiE/MenG (COG2226): C3497_03560 (AVZ78629.1, 297 aa), C3497_06460 (AVZ79112.1, 260 aa), C3497_07165 (AVZ79236.1, 245 aa), C3497_12460 (AVZ80152.1, 280 aa), C3497_12915 (AVZ80222.1, 248 aa), C3497_13240 (AVZ80279.1, 245 aa), C3497_14310 (AVZ80469.1, 194 aa)
- BioF, 7-keto-8-aminopelargonate synthetase (COG0156; EC 2.3.1.47): C3497_06470 (AVZ79114.1, 386 aa)
- BioA, Adenosylmethionine-8-amino-7-oxononanoate aminotransferase (COG0161; EC 2.6.1.62): C3497_06475 (AVZ79115.1, 439 aa), C3497_11290 (AVZ79954.1, 453 aa)
- BioD, Dethiobiotin synthetase (COG0132; EC 6.3.3.3): C3497_06455 (AVZ79111.1, 227 aa)
- BioB, Biotin synthase (COG0502; EC 2.8.1.6): C3497_03565 (AVZ78630.1, 331 aa)
- BirA2, Biotin-protein ligase (COG0340; EC 6.3.4.15): C3497_02310 (AVZ78430.1, 274 aa)
Not found in this genome: CypX (COG2124), BioW (COG1424)
